succinate to chytochrome c oxidase via cytochrome c6 in Minicystis rosea
Subsystem of Minicystis-rosea (paromita98/RECONSTRUCTION-OF-GENOME-SCALE-METABOLIC-MODEL), a genome-scale metabolic model of Minicystis rosea. It holds 7 reactions and 4 genes.

- 4 H+ + O2 + 4 Cytochrome c2+ -> 2 H2O + 4 Cytochrome c3+ in the cytosol. Ferrocytochrome-c:oxygen oxidoreductase (EC 1.9.3.1), encoded by NZ_CP016211_1_1353825_1352341 or NZ_CP016211_1_5799808_5798279.
- Fumarate + Menaquinol 8 -> Succinate + Menaquinone 8 in the cytosol. fumarate reductase (EC 1.3.5.1), encoded by NZ_CP016211_1_10595290_10594667 or NZ_CP016211_1_7375714_7374044.
- Succinate + Ubiquinone-8 -> Fumarate + Ubiquinol-8 in the cytosol. fumarate reductase complex (i.e. FRD, involved in anaerobic respiration, repressed in aerobic respiration) (EC 1.3.5.1), encoded by NZ_CP016211_1_10595290_10594667 or NZ_CP016211_1_7375714_7374044.
- Fumarate + 2-Demethylmenaquinol 8 -> Succinate + 2-Demethylmenaquinone 8 in the cytosol. fumarate reductase (EC 1.3.5.1), encoded by NZ_CP016211_1_10595290_10594667 or NZ_CP016211_1_7375714_7374044.
- Succinate + Ubiquinone-6 -> Fumarate + Ubiquinol-6 in the cytosol. Succinic dehydrogenase (EC 1.3.5.1), encoded by NZ_CP016211_1_10595290_10594667 or NZ_CP016211_1_7375714_7374044.
- Fumarate [cytosol] + mql7 [extracellular space] <-> Succinate [cytosol] + Menaquinone 7 [extracellular space]. succinate dehydrogenase (menaquinol 7:0 proton) (EC 1.3.5.1), encoded by NZ_CP016211_1_10595290_10594667 or NZ_CP016211_1_7375714_7374044.
- Fumarate [cytosol] + methymenaquinol 7 [extracellular space] -> Succinate [cytosol] + methylmenaquinone 7 [extracellular space]. succinate dehydrogenase (methylmenaquinol 7: 0proton) (EC 1.3.5.1), encoded by NZ_CP016211_1_10595290_10594667 or NZ_CP016211_1_7375714_7374044.

Genes: NZ_CP016211_1_1353825_1352341, NZ_CP016211_1_5799808_5798279, NZ_CP016211_1_10595290_10594667, NZ_CP016211_1_7375714_7374044